Organism: Oropetium thomaeum
Source: MapMan bin assignment (PLAZA 5.0)

Genes assigned to this bin (2):
- Ot_Chr9_g23382
- Ot_Chr1_g26597

MapMan bin: DNA damage response > nucleotide excision repair (NER) > multi-functional TFIIh complex > core module > subunit TFB1
Identifier: 14.6.3.2.4
Parent bin: DNA damage response > nucleotide excision repair (NER) > multi-functional TFIIh complex > core module
